Organism: Pontibacter indicus. Proteins placed by automatic annotation (unreviewed entries).

Sub-pathway: L-homocysteine from S-adenosyl-L-homocysteine
Step 1 of 1: adenosylhomocysteinase (EC 3.13.2.1). Genes: ahcY (SAMN05444128_2444, A0A1R3XJC1)
  S-adenosyl-L-homocysteine + H2O = L-homocysteine + adenosine [RHEA:21708]

Pathway: L-homocysteine biosynthesis (amino-acid biosynthesis) in Pontibacter indicus.
